Organism: Melanomma pulvis-pyrius CBS 109.77. Proteins placed by automatic annotation (unreviewed entries).

Sub-pathway: L-glutamate from 2-oxoglutarate and L-glutamine (NAD(+) route)
Step 1 of 1: glutamate synthase (NADH) (EC 1.4.1.14). Genes: K505DRAFT_271427 (A0A6A6XJ47)
  2 L-glutamate + NAD(+) = L-glutamine + 2-oxoglutarate + NADH + H(+) [RHEA:13753]

Pathway: L-glutamate biosynthesis via GLT pathway (amino-acid biosynthesis) in Melanomma pulvis-pyrius CBS 109.77.
